Galactose metabolism in Pseudescherichia vulneris NBRC 102420

Class: Carbohydrate metabolism. Proteins placed by automatic annotation (unreviewed entries).

Member: galactokinase (EC 2.7.1.6). Genes: galK (EV102420_13_01200, A0A090V6I0)
  alpha-D-galactose + ATP = alpha-D-galactose 1-phosphate + ADP + H(+) [RHEA:13553]
Member: UDP-glucose--hexose-1-phosphate uridylyltransferase (EC 2.7.7.12). Genes: galT (EV102420_13_01210, A0A090V1V8)
  alpha-D-galactose 1-phosphate + UDP-alpha-D-glucose = alpha-D-glucose 1-phosphate + UDP-alpha-D-galactose [RHEA:13989]
Member: UDP-glucose 4-epimerase (EC 5.1.3.2). Genes: galE (EV102420_13_01220, A0A090V230)
  UDP-alpha-D-glucose = UDP-alpha-D-galactose [RHEA:22168]
